# Spipo1G0063400 targets

Organism: Spirodela polyrhiza
Source: PlantRegMap
Method: promoter scan with the factor's binding motif, no further support

Genes with the motif in their promoter (342):
Spipo1G0047700, Spipo11G0056700, Spipo17G0041100, Spipo15G0032200, Spipo8G0072100, Spipo2G0099800, Spipo21G0019600, Spipo3G0079300, Spipo11G0026400, Spipo1G0043700, Spipo13G0021900, Spipo7G0059100, Spipo15G0015000, Spipo24G0009000, Spipo14G0015400, Spipo2G0108300, Spipo4G0049900, Spipo13G0044800, Spipo27G0020500, Spipo20G0029100, Spipo20G0011000, Spipo8G0067200, Spipo5G0064500, Spipo9G0044500, Spipo30G0005600,
Spipo3G0089600, Spipo9G0055500, Spipo23G0010200, Spipo20G0014000, Spipo13G0048900, Spipo32G0002600, Spipo1G0079700, Spipo4G0096700, Spipo1G0052700, Spipo31G0007600, Spipo7G0069700, Spipo0G0143500, Spipo6G0022400, Spipo2G0020600, Spipo4G0100000, Spipo9G0000700, Spipo21G0041100, Spipo4G0044900, Spipo13G0024300, Spipo28G0011200, Spipo0G0121300, Spipo7G0059800, Spipo0G0061200, Spipo15G0025100, Spipo6G0002400,
Spipo15G0011900, Spipo19G0029400, Spipo2G0014400, Spipo14G0045300, Spipo1G0052100, Spipo6G0071500, Spipo3G0098300, Spipo5G0063600, Spipo2G0069600, Spipo30G0016600, Spipo21G0011800, Spipo22G0009200, Spipo5G0017700, Spipo7G0012000, Spipo4G0064700, Spipo12G0047400, Spipo0G0171200, Spipo8G0019500, Spipo4G0029800, Spipo0G0058300, Spipo6G0059700, Spipo2G0109500, Spipo7G0069500, Spipo19G0015700, Spipo12G0066000,
Spipo17G0039100, Spipo23G0038200, Spipo6G0036700, Spipo2G0116100, Spipo7G0042200, Spipo16G0052200, Spipo15G0044400, Spipo4G0021300, Spipo20G0019200, Spipo0G0177800, Spipo1G0020700, Spipo6G0017400, Spipo1G0069300, Spipo0G0144800, Spipo10G0026100, Spipo16G0017900, Spipo27G0001000, Spipo7G0040700, Spipo10G0017800, Spipo22G0012200, Spipo3G0061200, Spipo22G0006700, Spipo23G0008600, Spipo16G0004700, Spipo30G0005200,
Spipo1G0026100, Spipo25G0016000, Spipo2G0000800, Spipo8G0054000, Spipo21G0032900, Spipo24G0028700, Spipo3G0033300, Spipo18G0017400, Spipo3G0107100, Spipo23G0022500, Spipo2G0108400, Spipo2G0018500, Spipo21G0039300, Spipo6G0046500, Spipo4G0015700, Spipo4G0099800, Spipo6G0073900, Spipo4G0068900, Spipo7G0022000, Spipo2G0026400, Spipo4G0115500, Spipo2G0063600, Spipo8G0002200, Spipo5G0032200, Spipo15G0012000,
Spipo22G0000800, Spipo28G0018400, Spipo6G0030300, Spipo13G0037100, Spipo3G0082700, Spipo0G0012100, Spipo13G0042700, Spipo9G0058100, Spipo27G0005100, Spipo3G0066800, Spipo25G0017900, Spipo20G0012400, Spipo15G0012900, Spipo3G0064700, Spipo22G0019700, Spipo3G0073800, Spipo18G0039200, Spipo2G0106200, Spipo0G0109700, Spipo6G0000300, Spipo0G0043000, Spipo14G0022500, Spipo3G0078700, Spipo14G0005000, Spipo1G0044000,
Spipo30G0005300, Spipo18G0021700, Spipo23G0012700, Spipo6G0055800, Spipo0G0054900, Spipo19G0019700, Spipo2G0062600, Spipo4G0093500, Spipo1G0096600, Spipo6G0023800, Spipo8G0025800, Spipo0G0043300, Spipo18G0025100, Spipo25G0011300, Spipo17G0039200, Spipo10G0038600, Spipo10G0032300, Spipo11G0042600, Spipo2G0016200, Spipo7G0010000, Spipo2G0037400, Spipo10G0009100, Spipo7G0038200, Spipo0G0056700, Spipo2G0030400,
Spipo27G0006400, Spipo7G0068700, Spipo17G0003800, Spipo25G0018000, Spipo1G0046200, Spipo11G0026200, Spipo2G0105800, Spipo30G0004300, Spipo27G0015400, Spipo12G0056900, Spipo4G0011900, Spipo20G0034200, Spipo13G0055600, Spipo2G0021600, Spipo14G0058400, Spipo6G0022000, Spipo24G0014700, Spipo6G0030500, Spipo1G0108500, Spipo15G0009400, Spipo15G0015100, Spipo29G0019600, Spipo15G0014700, Spipo0G0175200, Spipo14G0051400,
Spipo1G0039700, Spipo6G0056100, Spipo0G0048200, Spipo5G0037400, Spipo17G0003100, Spipo6G0047900, Spipo13G0047400, Spipo19G0011200, Spipo4G0006800, Spipo9G0003800, Spipo0G0020500, Spipo11G0030300, Spipo6G0041700, Spipo4G0067900, Spipo19G0037000, Spipo14G0022400, Spipo1G0057400, Spipo0G0016600, Spipo16G0016900, Spipo14G0021700, Spipo16G0014600, Spipo26G0017600, Spipo3G0056000, Spipo30G0003300, Spipo20G0016000,
Spipo0G0140200, Spipo22G0040700, Spipo26G0020500, Spipo1G0040900, Spipo5G0055700, Spipo10G0004600, Spipo9G0002900, Spipo0G0088200, Spipo9G0029800, Spipo16G0034100, Spipo26G0014800, Spipo14G0058500, Spipo9G0017300, Spipo28G0011300, Spipo19G0022400, Spipo24G0010800, Spipo13G0008100, Spipo26G0002400, Spipo12G0057500, Spipo0G0114100, Spipo5G0073400, Spipo4G0058900, Spipo11G0065600, Spipo14G0009500, Spipo2G0039100,
Spipo10G0045700, Spipo7G0043300, Spipo1G0101900, Spipo28G0010700, Spipo11G0018100, Spipo19G0023500, Spipo6G0033400, Spipo3G0064800, Spipo2G0031800, Spipo11G0032400, Spipo2G0005900, Spipo11G0009400, Spipo19G0031800, Spipo1G0052900, Spipo0G0067600, Spipo1G0076400, Spipo22G0016300, Spipo7G0033600, Spipo6G0073600, Spipo14G0045200, Spipo0G0178000, Spipo1G0011300, Spipo7G0041300, Spipo3G0056700, Spipo9G0014900,
Spipo6G0054700, Spipo0G0106400, Spipo17G0042500, Spipo14G0039600, Spipo16G0015100, Spipo25G0002300, Spipo7G0035200, Spipo11G0022300, Spipo12G0000500, Spipo21G0037600, Spipo28G0021200, Spipo22G0010200, Spipo4G0085900, Spipo18G0007000, Spipo24G0002900, Spipo6G0006800, Spipo1G0020600, Spipo0G0058100, Spipo7G0034800, Spipo10G0035500, Spipo3G0066100, Spipo21G0039700, Spipo3G0097700, Spipo16G0007900, Spipo19G0003300,
Spipo3G0090600, Spipo12G0012800, Spipo28G0023200, Spipo14G0007600, Spipo11G0013900, Spipo20G0033300, Spipo11G0001000, Spipo21G0039600, Spipo6G0064600, Spipo19G0024300, Spipo1G0114100, Spipo21G0014400, Spipo30G0016700, Spipo24G0000500, Spipo16G0018000, Spipo7G0060000, Spipo1G0062300, Spipo20G0022200, Spipo8G0023700, Spipo1G0062900, Spipo8G0066900, Spipo17G0012300, Spipo3G0033600, Spipo2G0031300, Spipo2G0060500,
Spipo0G0100400, Spipo5G0002700, Spipo22G0000900, Spipo3G0105300, Spipo1G0077900, Spipo17G0048700, Spipo13G0020800, Spipo17G0019600, Spipo6G0022900, Spipo13G0038200, Spipo7G0020700, Spipo22G0017000, Spipo22G0009300, Spipo16G0016800, Spipo3G0013800, Spipo13G0030800, Spipo20G0005000
